Organism: Malus domestica
Source: MapMan bin assignment (PLAZA 5.0)

Genes assigned to this bin (10):
MD06G1078500, MD10G1208800, MD13G1185200, MD04G1207500, MD15G1159400, MD16G1185900, MD06G1141200, MD14G1156400, MD12G1221800, MD05G1229600

MapMan bin: RNA biosynthesis > transcriptional regulation > NF-Y transcription factor complex > component NF-YC
Identifier: 15.5.49.3
Parent bin: RNA biosynthesis > transcriptional regulation > NF-Y transcription factor complex
